Hexose metabolism in Pseudomonas caspiana

Class: Carbohydrate metabolism. Proteins placed by automatic annotation (unreviewed entries).

Member: aldose 1-epimerase (EC 5.1.3.3). Genes: AUC60_23430 (A0A1Y3NUX4)
  alpha-D-glucose = beta-D-glucose [RHEA:10264]
